Hexose metabolism in Virgibacillus necropolis

Class: Carbohydrate metabolism. Proteins placed by automatic annotation (unreviewed entries).

Member: aldose 1-epimerase (EC 5.1.3.3). Genes: CFK40_03595 (A0A221M927)
  alpha-D-glucose = beta-D-glucose [RHEA:10264]
